# Bacterial secretion system - Pseudomonas germanica
KEGG pathway pgf03070
Organism: Pseudomonas germanica (Prokaryotes > Bacteria > other Gammaproteobacteria > Pseudomonas)
The steps and any description are KEGG's general ones. This genome's genes are matched to them by orthology.
Class: Environmental Information Processing > Membrane transport

Gram-negative bacteria secrete a wide range of proteins whose functions include biogenesis of organelles, such as pilli and flagella, nutrient acquisition, virulence, and efflux of drugs and other toxins. Six distinct secretion systems have been shown to mediate protein export through the inner and outer membranes of Gram-negative bacteria. These pathways are highly conserved throughout the Gram-negative bacterial species. In Gram-positive bacteria, secreted proteins are commonly translocated across the single membrane by the Sec pathway or the two-arginine (Tat) pathway.

[Genes]
* J0G10_03530: TolC family outer membrane protein [K12340]
* gspD (J0G10_11665): type II secretion system secretin GspD [K02453]
* J0G10_11970: secretin and TonB N-terminal domain-containing protein [K02453]
* gspD (J0G10_13905): type II secretion system secretin GspD [K02453]
* J0G10_11635: general secretion pathway protein GspC [K02452]
* J0G10_13815: general secretion pathway protein GspC [K02452]
* gspF (J0G10_11675): type II secretion system inner membrane protein GspF [K02455]
* J0G10_11895: type II secretion system F family protein [K02455]
* gspF (J0G10_13915): type II secretion system inner membrane protein GspF [K02455]
* gspG (J0G10_11645): type II secretion system major pseudopilin GspG [K02456]
* gspG (J0G10_11900): type II secretion system major pseudopilin GspG [K02456]
* J0G10_11975: type II secretion system protein [K02456]
* J0G10_11980: type II secretion system protein [K02456]
* gspG (J0G10_13885): type II secretion system major pseudopilin GspG [K02456]
* gspH (J0G10_11630): type II secretion system minor pseudopilin GspH [K02457]
* gspH (J0G10_13810): type II secretion system minor pseudopilin GspH [K02457]
* gspI (J0G10_11640): type II secretion system minor pseudopilin GspI [K02458]
* gspI (J0G10_13880): type II secretion system minor pseudopilin GspI [K02458]
* J0G10_11625: prepilin-type N-terminal cleavage/methylation domain-containing protein [K02459]
* J0G10_13805: prepilin-type N-terminal cleavage/methylation domain-containing protein [K02459]
* gspK (J0G10_11650): type II secretion system minor pseudopilin GspK [K02460]
* gspK (J0G10_13890): type II secretion system minor pseudopilin GspK [K02460]
* J0G10_11655: type II secretion system protein GspL [K02461]
* J0G10_13895: type II secretion system protein GspL [K02461]
* J0G10_11660: type II secretion system protein M [K02462]
* J0G10_13900: type II secretion system protein M [K02462]
* tadA (J0G10_29480): Flp pilus assembly complex ATPase component TadA [K02454; EC 7.4.2.8]
* gspE (J0G10_11670): type II secretion system ATPase GspE [K02454; EC 7.4.2.8]
* J0G10_11945: type II/IV secretion system protein [K02454; EC 7.4.2.8]
* gspE (J0G10_13910): type II secretion system ATPase GspE [K02454; EC 7.4.2.8]
* secD (J0G10_25370): protein translocase subunit SecD [K03072]
* secF (J0G10_25365): protein translocase subunit SecF [K03074]
* secE (J0G10_27795): preprotein translocase subunit SecE [K03073]
* secG (J0G10_05110): preprotein translocase subunit SecG [K03075]
* secY (J0G10_27630): preprotein translocase subunit SecY [K03076]
* yajC (J0G10_25375): preprotein translocase subunit YajC [K03210]
* yidC (J0G10_00950): membrane protein insertase YidC [K03217]
* secA (J0G10_24370): preprotein translocase subunit SecA [K03070; EC 7.4.2.8]
* ftsY (J0G10_29060): signal recognition particle-docking protein FtsY [K03110]
* secB (J0G10_02750): protein-export chaperone SecB [K03071]
* ffh (J0G10_06390): signal recognition particle protein [K03106; EC 3.6.5.4]
* J0G10_02965: twin-arginine translocase TatA/TatE family subunit [K03116]
* tatB (J0G10_02960): Sec-independent protein translocase subunit TatB [K03117]
* tatC (J0G10_02955): twin-arginine translocase subunit TatC [K03118]
* J0G10_20200: ShlB/FhaC/HecB family hemolysin secretion/activation protein [K11017]
* J0G10_20195: hemagglutinin repeat-containing protein [K11016]
* tssI (J0G10_19630): type VI secretion system tip protein VgrG [K11904]
* J0G10_00310: type VI secretion system tip protein VgrG [K11904]
* J0G10_03350: type VI secretion system tip protein VgrG [K11904]
* J0G10_04255: type VI secretion protein [K11904]
* J0G10_16735: type VI secretion system tip protein VgrG [K11904]
* J0G10_17805: Hcp family type VI secretion system effector [K11903]
* J0G10_12235: Hcp family type VI secretion system effector [K11903]
* tssJ (J0G10_00340): type VI secretion system lipoprotein TssJ [K11906]
* tssM (J0G10_00325): type VI secretion system membrane subunit TssM [K11891]
* icmH (J0G10_00330): type IVB secretion system protein IcmH/DotU [K11892]
* tssH (J0G10_00360): type VI secretion system ATPase TssH [K11907]
* J0G10_00320: serine/threonine-protein phosphatase [K11915; EC 3.1.3.16]

[Compounds on the reference map, across all species]
ATP
